Pathway: Vasopressin-regulated water reabsorption - Camelus dromedarius (Arabian camel)
KEGG pathway cdk04962
Organism: Camelus dromedarius (Arabian camel) (Eukaryotes > Animals > Mammals > Artiodactyla)
The steps and any description are KEGG's general ones. This genome's genes are matched to them by orthology.
Class: Organismal Systems > Excretory system

Interactions and regulation (reference wiring, genes placed by orthology):
* VAMP2 binds STX4.
* AVPR2 activates GNAS/105095655 [GNAS].
* GNAS/105095655 [GNAS] activates ADCY6/ADCY3/ADCY9.
* ADCY6/ADCY3/ADCY9 activates 3',5'-Cyclic AMP.
* 3',5'-Cyclic AMP activates PRKACB/PRKACA.
* PRKACB/PRKACA activates ARHGDIB/ARHGDIG/ARHGDIA and CREB1 group (CREB1, CREB3L4, CREB3L2, CREB3, CREB3L3, CREB3L1, CREB5).
* PRKACB/PRKACA activates AQP2 by phosphorylation.
* CREB1 group induces expression of AQP2.

Genes:
* AVPR2 (105098710): LOW QUALITY PROTEIN: vasopressin V2 receptor [K04228]
* PRKACB (105095035): cAMP-dependent protein kinase catalytic subunit beta isoform X1 [K04345; EC 2.7.11.11]
* PRKACA (105100776): cAMP-dependent protein kinase catalytic subunit alpha [K04345; EC 2.7.11.11]
* 105095655: neuroendocrine secretory protein 55 [K04632]
* GNAS (105095656): LOW QUALITY PROTEIN: guanine nucleotide-binding protein G(s) subunit alpha isoforms XLas [K04632]
* DCTN1 (105105900): dynactin subunit 1 isoform X1 [K04648]
* CREB1 (105093562): cyclic AMP-responsive element-binding protein 1 isoform X2 [K05870]
* NSF (105090436): vesicle-fusing ATPase isoform X1 [K06027; EC 3.6.4.6]
* RAB5A (105085148): ras-related protein Rab-5A [K07887]
* RAB5B (105086384): ras-related protein Rab-5B isoform X2 [K07888]
* RAB5C (105090453): ras-related protein Rab-5C [K07889]
* RAB11A (105093261): ras-related protein Rab-11A [K07904]
* RAB11B (105087584): ras-related protein Rab-11B [K07905]
* ADCY3 (105100030): adenylate cyclase type 3 isoform X5 [K08043; EC 4.6.1.1]
* ADCY6 (105103816): adenylate cyclase type 6 isoform X1 [K08046; EC 4.6.1.1]
* ADCY9 (105099828): adenylate cyclase type 9 [K08049; EC 4.6.1.1]
* CREB5 (105095833): cyclic AMP-responsive element-binding protein 5 isoform X1 [K09047]
* CREB3L4 (105089327): cyclic AMP-responsive element-binding protein 3-like protein 4 isoform X1 [K09048]
* CREB3L2 (105091622): cyclic AMP-responsive element-binding protein 3-like protein 2 [K09048]
* CREB3 (105102288): cyclic AMP-responsive element-binding protein 3 [K09048]
* CREB3L3 (105105303): cyclic AMP-responsive element-binding protein 3-like protein 3 isoform X1 [K09048]
* CREB3L1 (105106926): cyclic AMP-responsive element-binding protein 3-like protein 1 [K09048]
* AQP2 (105097193): aquaporin-2 [K09865]
* AQP4 (105086618): aquaporin-4 [K09866]
* AQP3 (105085578): aquaporin-3 [K09876]
* DYNC1H1 (105105620): cytoplasmic dynein 1 heavy chain 1 [K10413]
* DYNC2H1 (105087164): cytoplasmic dynein 2 heavy chain 1 isoform X1 [K10414]
* DYNC1I1 (105088721): cytoplasmic dynein 1 intermediate chain 1 isoform X1 [K10415]
* DYNC1I2 (105091089): cytoplasmic dynein 1 intermediate chain 2 isoform X3 [K10415]
* DYNC1LI1 (105090715): cytoplasmic dynein 1 light intermediate chain 1 [K10416]
* DYNC1LI2 (105093780): cytoplasmic dynein 1 light intermediate chain 2 [K10416]
* DYNC2LI1 (105103555): cytoplasmic dynein 2 light intermediate chain 1 isoform X1 [K10417]
* DYNLL2 (105097800): dynein light chain 2, cytoplasmic [K10418]
* DYNLL1 (105101992): dynein light chain 1, cytoplasmic [K10418]
* DCTN2 (105100341): dynactin subunit 2 isoform X5 [K10424]
* DCTN4 (105098474): dynactin subunit 4 [K10426]
* DCTN5 (105094830): dynactin subunit 5 [K10427]
* DCTN6 (105095796): dynactin subunit 6 [K10428]
* ARHGDIB (105096510): rho GDP-dissociation inhibitor 2 [K12462]
* ARHGDIG (105098421): rho GDP-dissociation inhibitor 3 [K12462]
* ARHGDIA (105105702): rho GDP-dissociation inhibitor 1 [K12462]
* STX4 (105102718): syntaxin-4 isoform X2 [K13502]
* VAMP2 (105102994): vesicle-associated membrane protein 2 isoform X1 [K13504]
